Organism: Solanum lycopersicum
Source: MapMan bin assignment (PLAZA 5.0)

Genes assigned to this bin (3):
- LOC101264989 (probable small nuclear ribonucleoprotein G)
- LOC104644453 (putative pentatricopeptide repeat-containing protein At5g37570)
- Solyc05g055260.4

MapMan bin: RNA processing > pre-mRNA splicing > U1/U2/U4/U5-associated Sm accessory ribonucleoprotein complex > component Sm-G
Identifier: 16.2.2.7
Parent bin: RNA processing > pre-mRNA splicing > U1/U2/U4/U5-associated Sm accessory ribonucleoprotein complex
